# Clostridium perfringens CPI 53k-r1

Carbohydrate-active enzymes of this genome, by CAZy family (locus or protein name [GenBank protein]).
Taxonomy ID: 1502
Lineage: cellular organisms; Bacteria; Bacillati; Bacillota; Clostridia; Eubacteriales; Clostridiaceae; Clostridium
Glycoside Hydrolases (GH) in 68 proteins; GlycosylTransferases (GT) in 30 proteins; Carbohydrate Esterases (CE) in 9 proteins; Carbohydrate-Binding Modules (CBM) in 25 proteins

GH1 (1): KLF52_12990 [UBK49476.1]
GH2 (4): KLF52_03825 [UBK50531.1]; KLF52_00900 (UidA) [UBK49978.1]; KLF52_07385 [UBK48429.1]; KLF52_04115 [UBK50587.1]
GH3 (2): KLF52_01530 [UBK50093.1]; KLF52_00935 [UBK49985.1]
GH4 (1): KLF52_01160 [UBK50029.1]
GH13 (1): KLF52_02275 [UBK50234.1]
GH16 (1): KLF52_05585 [UBK50857.1]
GH20 (2): KLF52_05505 [UBK50843.1]; KLF52_06135 [UBK50963.1]
GH23 (1): KLF52_11080 [UBK49140.1]
GH24 (1): KLF52_16770 [UBK51574.1]
GH25 (3): KLF52_02085 [UBK50197.1]; KLF52_04820 [UBK50718.1]; KLF52_07645 [UBK48477.1]
GH29 (2): KLF52_10490 [UBK49029.1]; KLF52_03310 [UBK50431.1]
GH31 (3): KLF52_13185 [UBK49506.1]; KLF52_04220 [UBK50604.1]; KLF52_11505 [UBK49221.1]
GH31+CBM32+CBM32 (1): KLF52_06460 [UBK51026.1]
GH32 (2): KLF52_08755 [UBK48691.1]; KLF52_05180 [UBK50780.1]
GH33 (1): KLF52_04875 (NanH) [UBK50728.1]
GH36 (1): KLF52_02590 [UBK51180.1]
GH38 (3): KLF52_04245 [UBK50609.1]; KLF52_11525 [UBK49225.1]; KLF52_08180 [UBK48581.1]
GH42 (1): KLF52_01000 [UBK51173.1]
GH63 (1): KLF52_02055 [UBK50191.1]
GH65 (1): KLF52_05575 [UBK50855.1]
GH73 (3): KLF52_16140 [UBK51453.1]; KLF52_07220 [UBK48397.1]; KLF52_16055 [UBK51439.1]
GH77 (1): KLF52_13180 (MalQ) [UBK49505.1]
GH84 (2): KLF52_04360 [UBK50630.1]; KLF52_07415 (NagK) [UBK48435.1]
GH84+CBM32 (2): KLF52_07235 (NagJ) [UBK48400.1]; KLF52_08705 [UBK48682.1]
GH84+CBM32+CBM32 (1): KLF52_01120 (NagH) [UBK50021.1]
GH85+CBM32 (2): KLF52_04055 [UBK50576.1]; KLF52_01675 [UBK50116.1]
GH95+CBM51 (1): KLF52_10485 [UBK49028.1]
GH101 (1): KLF52_03455 [UBK50459.1]
GH112 (1): KLF52_02875 (GnpA) [UBK50351.1]
GH123 (1): KLF52_07380 [UBK48428.1]
GH125 (1): KLF52_02310 [UBK50241.1]
GH126 (1): KLF52_11075 [UBK49139.1]
GH133 (1): KLF52_13170 [UBK49503.1]
GH190 (1): KLF52_14450 [UBK49735.1]
GHnc (5): KLF52_00225 [UBK49865.1]; KLF52_16630 [UBK51546.1]; KLF52_12380 [UBK49384.1]; KLF52_08330 [UBK48609.1]; KLF52_03140 [UBK50399.1]
GT2 (5): KLF52_11480 [UBK49216.1]; KLF52_03120 [UBK50395.1]; KLF52_03575 [UBK50483.1]; KLF52_02535 [UBK50286.1]; KLF52_02525 [UBK50284.1]
GT4 (7): KLF52_02505 [UBK50280.1]; KLF52_03110 [UBK50393.1]; KLF52_12270 [UBK49363.1]; KLF52_02530 [UBK50285.1]; KLF52_12250 [UBK49359.1]; KLF52_03130 [UBK50397.1]; KLF52_02510 [UBK50281.1]
GT5 (1): KLF52_00455 (GlgA) [UBK51170.1]
GT14 (1): KLF52_03145 [UBK50400.1]
GT26 (3): KLF52_10465 [UBK49024.1]; KLF52_03105 [UBK50392.1]; KLF52_02515 [UBK50282.1]
GT28 (3): KLF52_03560 [UBK50480.1]; KLF52_12185 [UBK51222.1]; KLF52_11440 (fragment) [UBK51220.1]
GT35 (2): KLF52_13175 [UBK49504.1]; KLF52_00460 [UBK49900.1]
GT51 (1): KLF52_10930 [UBK49112.1]
GT119 (3): KLF52_10405 (SpovE) [UBK49013.1]; KLF52_11795 (RodA) [UBK49279.1]; KLF52_01920 [UBK50164.1]
GTnc (4): KLF52_10460 [UBK49023.1]; KLF52_01580 [UBK50098.1]; KLF52_01590 [UBK50100.1]; KLF52_01575 [UBK50097.1]
CE4 (7): KLF52_09150 [UBK48769.1]; KLF52_10450 (PdaA) [UBK49021.1]; KLF52_08480 [UBK48638.1]; KLF52_08625 [UBK48666.1]; KLF52_04095 [UBK50584.1]; KLF52_08850 [UBK48709.1]; KLF52_10675 (PdaB) [UBK49062.1]
CE7 (1): KLF52_09075 [UBK48754.1]
CE9 (1): KLF52_12005 (NagA) [UBK49318.1]
CBM32+CBM32+CBM32+CBM51+CBM51+CBM51 (1): KLF52_05380 [UBK50819.1]
CBM32+CBM32+CBM51+CBM51 (1): KLF52_07425 [UBK48437.1]
CBM32+CBM32+GH20+CBM32 (1): KLF52_07915 [UBK48530.1]
CBM32+CBM40+GH33 (1): KLF52_02795 (NanJ) [UBK50336.1]
CBM32+GH89+CBM32+CBM32+CBM32+CBM32+CBM32 (1): KLF52_04295 [UBK50619.1]
CBM34+GH13 (2): KLF52_00465 [UBK49901.1]; KLF52_03990 [UBK50563.1]
CBM40+GH33 (1): KLF52_03605 (NanI) [UBK50488.1]
CBM41+CBM48+GH13+CBM41+GH13 (1): KLF52_05430 (PulA) [UBK50829.1]
CBM48+GH13 (4): KLF52_00450 (GlgB) [UBK49899.1]; KLF52_08855 (PulA) [UBK48710.1]; KLF52_09035 (PulA) [UBK48746.1]; KLF52_09040 (GlgB) [UBK48747.1]
CBM50 (1): KLF52_12230 [UBK49355.1]